Organism: Salmonella enterica subsp. enterica serovar Typhimurium str. 14028S. Proteins placed by automatic annotation (unreviewed entries).

Sub-pathway: (4-hydroxyphenyl)pyruvate from prephenate (NAD(+) route)
Step 1 of 1: prephenate dehydrogenase (EC 1.3.1.12); chorismate mutase (EC 5.4.99.5). Genes: tyrA (STM14_3270, A0A0F6B5A0)
  prephenate + NAD(+) = 3-(4-hydroxyphenyl)pyruvate + CO2 + NADH [RHEA:13869]
  chorismate = prephenate [RHEA:13897]

Pathway: L-tyrosine biosynthesis (amino-acid biosynthesis) in Salmonella enterica subsp. enterica serovar Typhimurium str. 14028S.
